Organism: Manihot esculenta
Source: MapMan bin assignment (MapMan store resource 540)

Genes assigned to this bin (1):
- LOC110605954 (tubulin-folding cofactor E)

MapMan bin: Cytoskeleton organisation > actin and tubulin folding > post-CCT Tubulin folding pathway > TFC tubulin folding cofactors > cofactor (TFC-E)
Identifier: 20.3.3.1.5
Parent bin: Cytoskeleton organisation > actin and tubulin folding > post-CCT Tubulin folding pathway > TFC tubulin folding cofactors
